Metabolism of xenobiotics by cytochrome P450 in Bipolaris sorokiniana
Subsystem of Bipolaris sorokiniana Step 82 post secure gene annotations (JorgeAEP/JorgeEspejel_MasterThesis), a genome-scale metabolic model of Bipolaris sorokiniana. It holds 19 reactions and 34 genes.

- NADP+ + 1,2-Dihydronaphthalene-1,2-diol → NADPH + H+ + Naphthalene-1,2-diol in the cytosol. 1,2-dihydronaphthalene-1,2-diol dehydrogenase (EC 1.3.1.20), encoded by COCSADRAFT_190646 or COCSADRAFT_28095 or COCSADRAFT_32054 or COCSADRAFT_41905 or COCSADRAFT_89350 or COCSADRAFT_90781 or COCSADRAFT_238671 or COCSADRAFT_183098. Included by getKEGGModelForOrganism (using HMMs)
- NADPH + Oxygen + H+ + Trichloroethene → H2O + NADP+ + TCE epoxide in the cytosol. trichloroethene,NADPH:oxygen oxidoreductase (RH-hydroxylating or -epoxidizing) (EC 1.14.13.25, 1.14.14.1, 1.14.14.-), encoded by COCSADRAFT_90707 or COCSADRAFT_144700 or COCSADRAFT_81362 or COCSADRAFT_241315 or COCSADRAFT_170769 or COCSADRAFT_214700 or COCSADRAFT_38535 or COCSADRAFT_349154 or COCSADRAFT_348415 or COCSADRAFT_200558. Included by getKEGGModelForOrganism (using HMMs)
- NADPH + Oxygen + H+ + Trichloroethene ⇌ H2O + NADP+ + Chloral in the cytosol. trichloroethene,NADPH:oxygen oxidoreductase (RH-hydroxylating or -epoxidizing) (EC 1.14.14.1, 1.14.14.-), encoded by COCSADRAFT_90707 or COCSADRAFT_144700 or COCSADRAFT_81362 or COCSADRAFT_241315 or COCSADRAFT_170769 or COCSADRAFT_214700 or COCSADRAFT_38535 or COCSADRAFT_349154 or COCSADRAFT_348415 or COCSADRAFT_200558. Included by getKEGGModelForOrganism (using HMMs)
- H2O + Chloral ⇌ Chloral hydrate in the cytosol. rxn04904, no gene assigned.
- NAD+ + Chloral hydrate → NADH + H+ + Trichloroacetate in the cytosol. chloral:NAD(P)+ oxidoreductase (EC 1.2.1.5), encoded by COCSADRAFT_32828. Included by getKEGGModelForOrganism (using HMMs)
- NADH + H+ + Chloral hydrate → H2O + NAD+ + Trichloroethanol in the cytosol. trichloroethanol:NAD+ oxidoreductase (EC 1.1.1.1), encoded by COCSADRAFT_128373 or COCSADRAFT_105805 or COCSADRAFT_91429 or COCSADRAFT_102345 or COCSADRAFT_31931. Included by getKEGGModelForOrganism (using HMMs)
- 2 NADPH + 2 Oxygen + 2 H+ + Trichloroethanol → 3 H2O + 2 NADP+ + Trichloroacetate in the cytosol. trichloroethanol,NADPH:oxygen oxidoreductase (RH-hydroxylating or -epoxidizing) (EC 1.14.14.-), encoded by COCSADRAFT_90707 or COCSADRAFT_144700 or COCSADRAFT_81362 or COCSADRAFT_241315 or COCSADRAFT_170769 or COCSADRAFT_348415 or COCSADRAFT_200558. Included by getKEGGModelForOrganism (using HMMs)
- NADPH + Oxygen + H+ + Aflatoxin B1 → H2O + NADP+ + Aflatoxin Q1 in the cytosol. R09404 (EC 1.14.14.1, 1.14.14.-), encoded by COCSADRAFT_99931 or COCSADRAFT_37040 or COCSADRAFT_176329 or COCSADRAFT_135263 or COCSADRAFT_21313. Included by getKEGGModelForOrganism (using HMMs)
- NADPH + Oxygen + H+ + Aflatoxin B1 → H2O + NADP+ + Aflatoxin M1 in the cytosol. R09405 (EC 1.14.14.1), encoded by COCSADRAFT_90707 or COCSADRAFT_144700 or COCSADRAFT_81362 or COCSADRAFT_241315 or COCSADRAFT_170769 or COCSADRAFT_38535. Included by getKEGGModelForOrganism (using HMMs)
- NADPH + Oxygen + H+ + Aflatoxin M1 → H2O + NADP+ + Aflatoxin-M1-8,9-epoxide in the cytosol. R09406 (EC 1.14.14.1), encoded by COCSADRAFT_90707 or COCSADRAFT_81362 or COCSADRAFT_241315. Included by getKEGGModelForOrganism (using HMMs)
- NADPH + Oxygen + H+ + Aflatoxin B1 → H2O + NADP+ + Aflatoxin B1-endo-8,9-epoxide in the cytosol. R09407 (EC 1.14.14.1), encoded by COCSADRAFT_90707 or COCSADRAFT_144700 or COCSADRAFT_81362 or COCSADRAFT_241315 or COCSADRAFT_170769 or COCSADRAFT_38535. Included by getKEGGModelForOrganism (using HMMs)
- NADPH + Oxygen + H+ + Aflatoxin B1 → H2O + NADP+ + Aflatoxin B1-exo-8,9-epoxide in the cytosol. R09408 (EC 1.14.14.1, 1.14.14.-), encoded by COCSADRAFT_90707 or COCSADRAFT_144700 or COCSADRAFT_81362 or COCSADRAFT_241315 or COCSADRAFT_170769 or COCSADRAFT_38535 or COCSADRAFT_99931 or COCSADRAFT_37040 or COCSADRAFT_176329 or COCSADRAFT_135263 or COCSADRAFT_21313. Included by getKEGGModelForOrganism (using HMMs)
- Glutathione + Aflatoxin B1-exo-8,9-epoxide → Aflatoxin B1exo-8,9-epoxide-GSH in the cytosol. glutathione-S-transferase (EC 2.5.1.18), encoded by COCSADRAFT_175915 or COCSADRAFT_35747. Included by getKEGGModelForOrganism (using HMMs)
- H2O + Aflatoxin B1-exo-8,9-epoxide → Aflatoxin B1 diol in the cytosol. epoxide hydrolase (EC 3.3.2.9), encoded by COCSADRAFT_185751 or COCSADRAFT_40766. Included by getKEGGModelForOrganism (using HMMs)
- Aflatoxin B1 diol ⇌ Aflatoxin B1 dialdehyde in the cytosol. R09411, no gene assigned.
- Aflatoxin B1 dialdehyde + 2 H+ → 1,2,3,4-Tetrahydro-alpha,7-dihydroxy-beta-(hydroxymethyl)-9-methoxy-3,4-dioxocyclopenta[c][1]benzopyran-6-propanal in the cytosol. R09412, encoded by COCSADRAFT_311224. Included by getKEGGModelForOrganism (using HMMs)
- 1,2,3,4-Tetrahydro-alpha,7-dihydroxy-beta-(hydroxymethyl)-9-methoxy-3,4-dioxocyclopenta[c][1]benzopyran-6-propanal + 2 H+ → 6-[2,3-Dihydroxy-1-(hydroxymethyl)propyl]-1,2-dihydro-7-hydroxy-9-methoxy-cyclopenta[c][1]benzopyran-3,4-dione in the cytosol. R09414, encoded by COCSADRAFT_311224. Included by getKEGGModelForOrganism (using HMMs)
- Aflatoxin B1 dialdehyde + 2 H+ → alpha-(1,2-Dihydroxyethyl)-1,2,3,4-tetrahydro-7-hydroxy-9-methoxy-3,4-dioxocyclopenta[c][1]benzopyran-6-acetaldehyde in the cytosol. R09413, encoded by COCSADRAFT_311224. Included by getKEGGModelForOrganism (using HMMs)
- alpha-(1,2-Dihydroxyethyl)-1,2,3,4-tetrahydro-7-hydroxy-9-methoxy-3,4-dioxocyclopenta[c][1]benzopyran-6-acetaldehyde + 2 H+ → 6-[2,3-Dihydroxy-1-(hydroxymethyl)propyl]-1,2-dihydro-7-hydroxy-9-methoxy-cyclopenta[c][1]benzopyran-3,4-dione in the cytosol. R09415, encoded by COCSADRAFT_311224. Included by getKEGGModelForOrganism (using HMMs)

Genes: COCSADRAFT_190646, COCSADRAFT_28095, COCSADRAFT_32054, COCSADRAFT_41905, COCSADRAFT_89350, COCSADRAFT_90781, COCSADRAFT_238671, COCSADRAFT_183098, COCSADRAFT_90707, COCSADRAFT_144700, COCSADRAFT_81362, COCSADRAFT_241315, COCSADRAFT_170769, COCSADRAFT_214700, COCSADRAFT_38535, COCSADRAFT_349154, COCSADRAFT_348415, COCSADRAFT_200558, COCSADRAFT_32828, COCSADRAFT_128373, COCSADRAFT_105805, COCSADRAFT_91429, COCSADRAFT_102345, COCSADRAFT_31931, COCSADRAFT_99931, COCSADRAFT_37040, COCSADRAFT_176329, COCSADRAFT_135263, COCSADRAFT_21313, COCSADRAFT_175915, COCSADRAFT_35747, COCSADRAFT_185751, COCSADRAFT_40766, COCSADRAFT_311224